A KEGG organism pathway
Organism: Trichechus manatus latirostris (Florida manatee) (Eukaryotes > Animals > Mammals > other Eutheria)
Genes are placed on KEGG's reference pathway by orthology. The organism may not use every step.

[Interactions and regulation (reference wiring, genes placed by orthology)]
MDM2 inhibits TP53.
CREBBP/EP300 inhibits TP53.
PSMC1 inhibits RB1.

[Genes]
PKM (101351053): pyruvate kinase PKM isoform X1 [K00873; EC 2.7.1.40]
PIK3CA (101346849): phosphatidylinositol 4,5-bisphosphate 3-kinase catalytic subunit alpha isoform isoform X1 [K00922; EC 2.7.1.153]
PIK3CB (101358678): phosphatidylinositol 4,5-bisphosphate 3-kinase catalytic subunit beta isoform isoform X1 [K00922; EC 2.7.1.153]
PIK3CD (101359658): phosphatidylinositol 4,5-bisphosphate 3-kinase catalytic subunit delta isoform isoform X2 [K00922; EC 2.7.1.153]
CDK1 (101344001): cyclin-dependent kinase 1 isoform X1 [K02087; EC 2.7.11.22, 2.7.11.23]
CDK4 (101355276): cyclin-dependent kinase 4 [K02089; EC 2.7.11.22]
ATP6V0D2 (101349171): V-type proton ATPase subunit d 2 [K02146]
ATP6V0D1 (101359254): V-type proton ATPase subunit d 1 isoform X1 [K02146]
BAD (101352047): Bcl-2-antagonist of cell death [K02158]
BAX (101356564): apoptosis regulator BAX [K02159]
CASP3 (101354307): caspase-3 isoform X1 [K02187; EC 3.4.22.56]
CDK2 (101355616): cyclin-dependent kinase 2 isoform X2 [K02206; EC 2.7.11.22]
CHEK1 (101345463): serine/threonine-protein kinase Chk1 isoform X1 [K02216; EC 2.7.11.1]
POLB (101351696): DNA polymerase beta [K02330; EC 2.7.7.7, 4.2.99.-]
NFKB1 (101351866): nuclear factor NF-kappa-B p105 subunit isoform X1 [K02580]
PIK3R2 (101343804): phosphatidylinositol 3-kinase regulatory subunit beta [K02649]
PIK3R1 (101347746): phosphatidylinositol 3-kinase regulatory subunit alpha isoform X1 [K02649]
PIK3R3 (101351035): phosphatidylinositol 3-kinase regulatory subunit gamma [K02649]
HRAS (101342804): GTPase HRas isoform X2 [K02833]
PSMC1 (101341654): 26S proteasome regulatory subunit 4 [K03062]
TBPL2 (101347482): TATA box-binding protein-like protein 2 [K03120]
TBPL1 (101350103): TATA box-binding protein-like protein 1 [K03120]
TBP (101359502): TATA-box-binding protein [K03120]
GTF2A2 (101347413): transcription initiation factor TFIIA small subunit [K03123]
GTF2B (101358061): transcription initiation factor TFIIB [K03124]
GTF2E1 (101347657): transcription initiation factor TFIIE subunit alpha [K03136]
GTF2E2 (111821833): transcription initiation factor TFIIE subunit beta [K03137]
GTF2H1 (101361658): transcription initiation factor TFIIH subunit 1 [K03141]
GTF2H2C (101344622): transcription initiation factor TFIIH subunit 2 [K03142]
GTF2H3 (101341514): transcription initiation factor TFIIH subunit 3 [K03143]
GTF2H4 (101343306): transcription initiation factor TFIIH subunit 4 [K03144]
LTBR (101350096): tumor necrosis factor receptor superfamily member 3 [K03159]
TRADD (101341635): tumor necrosis factor receptor type 1-associated DEATH domain protein [K03171]
TRAF1 (101350627): TNF receptor-associated factor 1 [K03172]
TRAF2 (101354911): TNF receptor-associated factor 2 [K03173; EC 2.3.2.27]
TRAF3 (101347503): TNF receptor-associated factor 3 isoform X1 [K03174]
CDC20 (101343413): cell division cycle protein 20 homolog isoform X1 [K03363]
SKP2 (101348198): S-phase kinase-associated protein 2 [K03875]
C3 (101350977): complement C3 [K03990]
101358798: C-C chemokine receptor type 3 [K04178]
CCR4 (101351151): C-C chemokine receptor type 4 [K04179]
101341365: C-C chemokine receptor type 5 [K04180]
CCR8 (101342927): C-C chemokine receptor type 8 isoform X1 [K04183]
PRKACB (101342638): cAMP-dependent protein kinase catalytic subunit beta isoform X1 [K04345; EC 2.7.11.11]
PRKACA (101348995): cAMP-dependent protein kinase catalytic subunit alpha [K04345; EC 2.7.11.11]
GRB2 (101359012): growth factor receptor-bound protein 2 [K04364]
MAPK3 (101340589): mitogen-activated protein kinase 1/3 [K04371; EC 2.7.11.24]
MAPK1 (101358526): mitogen-activated protein kinase 1/3 [K04371; EC 2.7.11.24]
ATF4 (101345357): cyclic AMP-dependent transcription factor ATF-4 [K04374]
SRF (101358845): serum response factor isoform X1 [K04378]
RAC1 (101356054): ras-related C3 botulinum toxin substrate 1 [K04392]
CDC42 (101361943): cell division control protein 42 homolog isoform X1 [K04393]
CASP8 (101344302): caspase-8 isoform X1 [K04398; EC 3.4.22.61]
MAPKAPK2 (101342996): MAP kinase-activated protein kinase 2 [K04443; EC 2.7.11.1]
JUN (101361653): transcription factor AP-1 [K04448]
ATF2 (101359884): cyclic AMP-dependent transcription factor ATF-2 [K04450]
TP53 (101351852): cellular tumor antigen p53 [K04451]
NFKB2 (101352683): nuclear factor NF-kappa-B p100 subunit isoform X1 [K04469]
CREBBP (101344282): CREB-binding protein [K04498; EC 2.3.1.48]
EP300 (101349614): histone acetyltransferase p300 [K04498; EC 2.3.1.48]
CCND1 (101359745): G1/S-specific cyclin-D1 [K04503]
RHOA (101356840): transforming protein RhoA [K04513]
RBL1 (101344004): retinoblastoma-like protein 1 isoform X1 [K04681]
101351137: cyclin-dependent kinase 4 inhibitor B [K04685]
STAT3 (101342651): signal transducer and activator of transcription 3 isoform X3 [K04692]
IRF9 (101354811): interferon regulatory factor 9 [K04693]
NFKBIA (101355353): NF-kappa-B inhibitor alpha [K04734]
RELA (101361706): transcription factor p65 [K04735]
IL6ST (101353064): interleukin-6 receptor subunit beta isoform X1 [K05060]
IRF3 (101348880): interferon regulatory factor 3 [K05411]
ACTN4 (101351810): alpha-actinin-4 [K05699]
ACTN1 (101359687): alpha-actinin-1 isoform X3 [K05699]
SRC (101342555): proto-oncogene tyrosine-protein kinase Src [K05704; EC 2.7.10.2]
PXN (101359554): paxillin isoform X1 [K05760]
LYN (101353037): tyrosine-protein kinase Lyn isoform X1 [K05854; EC 2.7.10.2]
SYK (101351806): tyrosine-protein kinase SYK isoform X2 [K05855; EC 2.7.10.2]
CREB1 (101356881): cyclic AMP-responsive element-binding protein 1 isoform X1 [K05870]
RBPJL (101350933): recombining binding protein suppressor of hairless-like protein [K06053]
RBPJ (101359358): recombining binding protein suppressor of hairless isoform X1 [K06053]
SNW1 (101342219): SNW domain-containing protein 1 isoform X2 [K06063]
HDAC2 (101342476): histone deacetylase 2 isoform X1 [K06067; EC 3.5.1.98]
HDAC1 (101357779): histone deacetylase 1 [K06067; EC 3.5.1.98]
RB1 (101355952): retinoblastoma-associated protein isoform X3 [K06618]
101345867: cyclin-dependent kinase inhibitor 2A [K06621]
CDKN1B (101360273): cyclin-dependent kinase inhibitor 1B [K06624]
CDKN1A (101342008): cyclin-dependent kinase inhibitor 1A [K06625]
CCNE1 (101344099): G1/S-specific cyclin-E1 [K06626]
CCNE2 (101361662): G1/S-specific cyclin-E2 [K06626]
CCNA2 (101341432): cyclin-A2 [K06627]
CCNA1 (101347141): cyclin-A1 [K06627]
YWHAE (101343175): 14-3-3 protein epsilon [K06630]
MDM2 (101349408): E3 ubiquitin-protein ligase Mdm2 isoform X1 [K06643; EC 2.3.2.27]
MAD1L1 (101341859): mitotic spindle assembly checkpoint protein MAD1 [K06679]
101340887: saoe class I histocompatibility antigen, A alpha chain-like [K06751]
101345748: H-2 class I histocompatibility antigen, Q10 alpha chain-like isoform X3 [K06751]
101345854: class I histocompatibility antigen, Gogo-B*0101 alpha chain-like isoform X1 [K06751]
101346109: class I histocompatibility antigen, Gogo-B*0102 alpha chain-like isoform X1 [K06751]
101346365: class I histocompatibility antigen, Gogo-B*0103 alpha chain-like [K06751]
101346884: HLA class I histocompatibility antigen, A-80 alpha chain-like [K06751]
101347138: HLA class I histocompatibility antigen, B-40 alpha chain-like isoform X1 [K06751]
101349740: HLA class I histocompatibility antigen, Cw-12 alpha chain-like [K06751]
101350180: patr class I histocompatibility antigen, B-1 alpha chain-like isoform X1 [K06751]
101359320: HLA class I histocompatibility antigen, A-80 alpha chain-like [K06751]
IKBKG (101347574): NF-kappa-B essential modulator isoform X1 [K07210]
KRAS (101347525): GTPase KRas isoform X3 [K07827]
NRAS (101344230): GTPase NRas isoform X1 [K07828]
RASA2 (101344154): ras GTPase-activating protein 2 isoform X2 [K08053]
HPN (101353096): hepsin [K08665; EC 3.4.21.106]
CREB5 (101345798): cyclic AMP-responsive element-binding protein 5 isoform X1 [K09047]
CREB3L1 (101344076): cyclic AMP-responsive element-binding protein 3-like protein 1 [K09048]
CREB3L4 (101344337): cyclic AMP-responsive element-binding protein 3-like protein 4 [K09048]
CREB3L2 (101349137): cyclic AMP-responsive element-binding protein 3-like protein 2 [K09048]
CREB3 (101352607): cyclic AMP-responsive element-binding protein 3 [K09048]
CREB3L3 (101355964): cyclic AMP-responsive element-binding protein 3-like protein 3 [K09048]
ATF6B (101359783): cyclic AMP-dependent transcription factor ATF-6 beta [K09049]
REL (101357849): proto-oncogene c-Rel isoform X1 [K09254]
IRF7 (101352078): interferon regulatory factor 7 [K09447]
DNAJA3 (101346470): DnaJ homolog subfamily A member 3 [K09504]
TRAF5 (101358050): TNF receptor-associated factor 5 [K09849]
PMAIP1 (101345213): phorbol-12-myristate-13-acetate-induced protein 1 [K10131]
CCND2 (101351510): G1/S-specific cyclin-D2 isoform X1 [K10151]
CCND3 (101351688): G1/S-specific cyclin-D3 isoform X1 [K10152]
UBE3A (101346639): ubiquitin-protein ligase E3A isoform X2 [K10587; EC 2.3.2.26]
DDB1 (101350156): DNA damage-binding protein 1 [K10610]
UBR4 (101350055): E3 ubiquitin-protein ligase UBR4 [K10691; EC 2.3.2.27]
JAK1 (101346613): tyrosine-protein kinase JAK1 [K11217; EC 2.7.10.2]
JAK3 (101345231): tyrosine-protein kinase JAK3 [K11218; EC 2.7.10.2]
101343407: signal transducer and activator of transcription 5A isoform X1 [K11223]
101354148: signal transducer and activator of transcription 5B [K11224]
101340322: histone H2B type 1-A-like [K11252]
101341109: histone H2B type 1-H [K11252]
101341608: histone H2B type 1-F/J/L [K11252]
101341643: histone H2B subacrosomal variant-like [K11252]
101342368: histone H2B type 1-N-like [K11252]
101342628: histone H2B type 1-J-like [K11252]
101343981: histone H2B type 3-B-like [K11252]
101344247: histone H2B type 3-B [K11252]
101349091: histone H2B type 1-K [K11252]
101349865: histone H2B type 1-J [K11252]
101352913: histone H2B type 1 [K11252]
101353177: histone H2B type 1-M [K11252]
101353427: histone H2B type 1 [K11252]
101353680: histone H2B type 1-H [K11252]
101353949: histone H2B type 1-N [K11252]
101354453: histone H2B type 1 [K11252]
101354703: histone H2B type 1-B [K11252]
101355214: histone H2B type 1 [K11252]
101355724: histone H2B type 1-like [K11252]
101357429: histone H2B type 2-E [K11252]
101358454: histone H2B type 2-F [K11252]
101361893: histone H2B type 1-A [K11252]
111822869: histone H2B type 1-A-like [K11252]
101355988: histone H4 [K11254]
101358177: histone H4 [K11254]
111819284: histone H4 [K11254]
111821913: histone H4 [K11254]
111821914: histone H4 [K11254]
111822625: LOW QUALITY PROTEIN: histone H4 [K11254]
HDAC3 (101356648): histone deacetylase 3 isoform X1 [K11404; EC 3.5.1.98]
HDAC8 (101343522): histone deacetylase 8 isoform X1 [K11405; EC 3.5.1.98]
HDAC4 (101346948): histone deacetylase 4 [K11406; EC 3.5.1.98]
HDAC5 (101352004): histone deacetylase 5 isoform X1 [K11406; EC 3.5.1.98]
HDAC6 (101347918): histone deacetylase 6 [K11407; EC 3.5.1.98]
HDAC7 (101344245): histone deacetylase 7 isoform X2 [K11408; EC 3.5.1.98]
HDAC9 (101352452): histone deacetylase 9 isoform X1 [K11409; EC 3.5.1.98]
HDAC11 (101342448): histone deacetylase 11 isoform X1 [K11418; EC 3.5.1.98]
DDX3X (101361942): ATP-dependent RNA helicase DDX3X isoform X1 [K11594; EC 5.6.2.7]
CHD4 (101351968): chromodomain-helicase-DNA-binding protein 4 [K11643; EC 5.6.2.-]
USP7 (101353384): ubiquitin carboxyl-terminal hydrolase 7 [K11838; EC 3.4.19.12]
DLG1 (101353387): disks large protein 1 [K12076]
EGR2 (101341962): E3 SUMO-protein ligase EGR2 isoform X1 [K12496]
EGR3 (101361283): early growth response protein 3 [K12497]
HNRNPK (101341169): heterogeneous nuclear ribonucleoprotein K isoform X1 [K12886]
BAK1 (101341201): bcl-2 homologous antagonist\/killer [K14021]
VDAC3 (101351954): voltage-dependent anion-selective channel protein 3 isoform X1 [K15041]
VAC14 (101340863): vacuole morphology and inheritance protein 14 [K15305]
RANBP1 (101347569): Ran-binding protein 1 [K15306]
101360028: LOW QUALITY PROTEIN: nuclear body protein SP140-like protein [K15413]
SND1 (101340843): staphylococcal nuclease domain-containing protein 1 [K15979]
MRPS18B (101360907): small subunit ribosomal protein S18b, mitochondrial [K16174]
SCRIB (101356504): protein scribble [K16175]
EIF2AK2 (101359071): interferon-induced, double-stranded RNA-activated protein kinase isoform X2 [K16195; EC 2.7.11.1]
YWHAQ (101350286): 14-3-3 protein theta [K16197]
YWHAZ (101351914): 14-3-3 protein zeta/delta [K16197]
YWHAB (101352499): 14-3-3 protein beta/alpha isoform X2 [K16197]
YWHAG (101346170): 14-3-3 protein gamma [K16198]
YWHAH (101349204): 14-3-3 protein eta [K16198]
RBL2 (101360818): retinoblastoma-like protein 2 isoform X1 [K16332]
HDAC10 (101347092): histone deacetylase 10 [K18671; EC 3.5.1.98]

The pathway described above: Viral carcinogenesis - Trichechus manatus latirostris (Florida manatee)
KEGG pathway tmu05203
Class: Human Diseases > Cancer: overview
